Galactose metabolism in Spirosoma oryzae

Class: Carbohydrate metabolism. Proteins placed by automatic annotation (unreviewed entries).

Member: galactokinase (EC 2.7.1.6). Genes: galK (CLV58_10842, A0A2T0T0L3)
  alpha-D-galactose + ATP = alpha-D-galactose 1-phosphate + ADP + H(+) [RHEA:13553]
Member: UDP-glucose 4-epimerase (EC 5.1.3.2). Genes: CLV58_1423 (A0A2T0RPY0)
  UDP-alpha-D-glucose = UDP-alpha-D-galactose [RHEA:22168]
